Butanoate metabolism - Staphylococcus simiae
KEGG pathway ssim00650
Organism: Staphylococcus simiae (Prokaryotes > Bacteria > Bacilli > Staphylococcus)
Projected from a reference pathway through KEGG orthologs, so not all of it need apply to this organism.
Class: Metabolism > Carbohydrate metabolism

Reactions:
Acetyl-CoA <=> Acetoacetyl-CoA. 2 Acetyl-CoA <=> CoA + Acetoacetyl-CoA (R00238, EC 2.3.1.9). Catalysed by acetyl-CoA C-acetyltransferase: 3-ketoacyl-CoA thiolase (SAMEA4384339_0311).
Acetoacetyl-CoA + Acetyl-CoA => (S)-3-Hydroxy-3-methylglutaryl-CoA. (S)-3-Hydroxy-3-methylglutaryl-CoA + CoA <=> Acetyl-CoA + H2O + Acetoacetyl-CoA (R01978, EC 2.3.3.10). Catalysed by hydroxymethylglutaryl-CoA synthase: mvaS (SAMEA4384339_2348).
4-Aminobutanoate <=> Succinate semialdehyde. 4-Aminobutanoate + 2-Oxoglutarate <=> Succinate semialdehyde + L-Glutamate (R01648, EC 2.6.1.19). Catalysed by 4-aminobutyrate aminotransferase: gabT (SAMEA4384339_2402).
Succinate <=> Fumarate. Quinone + Succinate <=> Hydroquinone + Fumarate (R02164, EC 1.3.5.1). Catalysed by succinate dehydrogenase flavoprotein subunit: sdhA_1 (SAMEA4384339_1053); succinate dehydrogenase iron-sulfur subunit: frdB (SAMEA4384339_1054); succinate dehydrogenase cytochrome b subunit: sdhC (SAMEA4384339_1052).
Pyruvate => Acetyl-CoA. Acetyl-CoA + Formate <=> CoA + Pyruvate (R00212, EC 2.3.1.54). Catalysed by formate C-acetyltransferase: pflB (SAMEA4384339_0163).
Pyruvate => (S)-2-Acetolactate. (S)-2-Acetolactate + CO2 <=> 2 Pyruvate (R00226, EC 2.2.1.6). Catalysed by acetolactate synthase I/II/III large subunit: ilvB (SAMEA4384339_1889); acetolactate synthase I/III small subunit: SAMEA4384339_1890.
(S)-2-Acetolactate => (R)-Acetoin. (S)-2-Acetolactate <=> (R)-Acetoin + CO2 (R02948, EC 4.1.1.5). Catalysed by acetolactate decarboxylase: aldC (SAMEA4384339_2399).
(R)-Acetoin <=> (R,R)-Butane-2,3-diol. (R,R)-Butane-2,3-diol + NAD+ <=> (R)-Acetoin + NADH + H+ (R02946, EC 1.1.1.4). Catalysed by (R,R)-butanediol dehydrogenase / meso-butanediol dehydrogenase / diacetyl reductase: gutB_5 (SAMEA4384339_2245); meso-butanediol dehydrogenase / (S,S)-butanediol dehydrogenase / diacetyl reductase: butA (SAMEA4384339_0113).
Diacetyl => (R)-Acetoin. (R)-Acetoin + NAD+ <=> Diacetyl + NADH + H+ (R02855, EC 1.1.1.303). Catalysed by (R,R)-butanediol dehydrogenase / meso-butanediol dehydrogenase / diacetyl reductase: gutB_5; meso-butanediol dehydrogenase / (S,S)-butanediol dehydrogenase / diacetyl reductase: butA.
Diacetyl => (S)-Acetoin. Diacetyl + NADH + H+ <=> (S)-Acetoin + NAD+ (R09078, EC 1.1.1.304). Catalysed by meso-butanediol dehydrogenase / (S,S)-butanediol dehydrogenase / diacetyl reductase: butA; meso-butanediol dehydrogenase / (S,S)-butanediol dehydrogenase / diacetyl reductase: lvr (SAMEA4384339_2285).
(S)-Acetoin <=> (S,S)-Butane-2,3-diol. (S,S)-Butane-2,3-diol + NAD+ <=> (S)-Acetoin + NADH + H+ (R03707, EC 1.1.1.76). Catalysed by meso-butanediol dehydrogenase / (S,S)-butanediol dehydrogenase / diacetyl reductase: butA; meso-butanediol dehydrogenase / (S,S)-butanediol dehydrogenase / diacetyl reductase: lvr.
Pyruvate => Acetyl-CoA. 2 Reduced ferredoxin + Acetyl-CoA + CO2 + 2 H+ <=> 2 Oxidized ferredoxin + Pyruvate + CoA (R01196, EC 1.2.7.11). Catalysed by 2-oxoglutarate/2-oxoacid ferredoxin oxidoreductase subunit alpha: SAMEA4384339_1174; 2-oxoglutarate/2-oxoacid ferredoxin oxidoreductase subunit beta: porB (SAMEA4384339_1175).
Butanal => Butanoyl-CoA. Butanal + CoA + NAD+ <=> Butanoyl-CoA + NADH + H+ (R01172, EC 1.2.1.10). Catalysed by acetaldehyde dehydrogenase / alcohol dehydrogenase: adhE (SAMEA4384339_0115).
(S)-3-Hydroxybutanoyl-CoA <=> Acetoacetyl-CoA. (S)-3-Hydroxybutanoyl-CoA + NAD+ <=> Acetoacetyl-CoA + NADH + H+ (R01975, EC 1.1.1.35). Catalysed by 3-hydroxyacyl-CoA dehydrogenase: SAMEA4384339_0169.
meso-2,3-Butanediol <=> (S)-Acetoin. meso-2,3-Butanediol + NAD+ <=> (S)-Acetoin + NADH + H+ (R10504, EC 1.1.1.-). Catalysed by (R,R)-butanediol dehydrogenase / meso-butanediol dehydrogenase / diacetyl reductase: gutB_5.
meso-2,3-Butanediol <=> (R)-Acetoin. meso-2,3-Butanediol + NAD+ <=> (R)-Acetoin + NADH + H+ (R10505, EC 1.1.1.-). Catalysed by meso-butanediol dehydrogenase / (S,S)-butanediol dehydrogenase / diacetyl reductase: butA; meso-butanediol dehydrogenase / (S,S)-butanediol dehydrogenase / diacetyl reductase: lvr.
